# C5-Branched dibasic acid metabolism - Aquipseudomonas campi
KEGG pathway pcam00660
Organism: Aquipseudomonas campi (Prokaryotes > Bacteria > other Gammaproteobacteria > Aquipseudomonas)
Derived from the reference map by orthology, which does not show that the pathway is active here.
Class: Metabolism > Carbohydrate metabolism

[Isoleucine biosynthesis, pyruvate => 2-oxobutanoate (module M00535, partly present)]
Step 1: Pyruvate => (R)-2-Methylmalate. Reaction R07399. No gene is listed for this step.
Step 2: (R)-2-Methylmalate <=> 2-Methylmaleate. (R)-2-Methylmalate <=> 2-Methylmaleate + H2O (R03896, EC 4.2.1.35). Catalysed by 3-isopropylmalate/(R)-2-methylmalate dehydratase large subunit: leuC (HNE05_10340); 3-isopropylmalate/(R)-2-methylmalate dehydratase small subunit: leuD (HNE05_10335).
Step 3: 2-Methylmaleate <=> D-erythro-3-Methylmalate. 2-Methylmaleate + H2O <=> D-erythro-3-Methylmalate (R03898, EC 4.2.1.35). Catalysed by 3-isopropylmalate/(R)-2-methylmalate dehydratase large subunit: leuC; 3-isopropylmalate/(R)-2-methylmalate dehydratase small subunit: leuD.
Step 4: D-erythro-3-Methylmalate <=> 2-Oxobutanoate. 2-Oxobutanoate + CO2 + NADH + H+ <=> D-erythro-3-Methylmalate + NAD+ (R00994, EC 1.1.1.85). Catalysed by 3-isopropylmalate dehydrogenase: leuB (HNE05_10330).

[Further reactions]
- Pyruvate => (S)-2-Acetolactate. (S)-2-Acetolactate + CO2 <=> 2 Pyruvate (R00226, EC 2.2.1.6). Catalysed by acetolactate synthase I/II/III large subunit: HNE05_02415; acetolactate synthase I/III small subunit: ilvN (HNE05_02420).
- Itaconate <=> Itaconyl-CoA. ATP + Itaconate + CoA <=> ADP + Orthophosphate + Itaconyl-CoA (R02404, EC 6.2.1.5). Catalysed by succinyl-CoA synthetase alpha subunit: sucD (HNE05_07275); succinyl-CoA synthetase beta subunit: sucC (HNE05_07270).
